Amino acid metabolism > degradation > branched-chain amino acid
Arabidopsis thaliana, MapMan bin assignment (PLAZA 5.0)

Identifier: 4.2.7
Parent bin: Amino acid metabolism > degradation
Child terms with annotated genes: Amino acid metabolism > degradation > branched-chain amino acid > branched-chain aminotransferase (BCAT) (6); Amino acid metabolism > degradation > branched-chain amino acid > branched-chain alpha-keto acid dehydrogenase complex (7); Amino acid metabolism > degradation > branched-chain amino acid > isovaleryl-CoA-dehydrogenase (IVDH) (1); Amino acid metabolism > degradation > branched-chain amino acid > 3-hydroxyisobutyryl-CoA hydrolase (CHY) (5); Amino acid metabolism > degradation > branched-chain amino acid > leucine (4); Amino acid metabolism > degradation > branched-chain amino acid > valine (2); Amino acid metabolism > degradation > branched-chain amino acid > isoleucine (1); Amino acid metabolism > degradation > branched-chain amino acid > acyl-CoA dehydrogenase oxidation (3)

Amino acid metabolism > degradation > branched-chain amino acid > branched-chain aminotransferase (BCAT) (6):
BCAT3, BCAT-1, BCAT4, BCAT-2, AT1G50110, BCAT7

Amino acid metabolism > degradation > branched-chain amino acid > branched-chain alpha-keto acid dehydrogenase complex (7):
- mtLPD1 (mitochondrial lipoamide dehydrogenase 1)
- DIN4 (Transketolase family protein)
- BCE2 (2-oxoacid dehydrogenases acyltransferase family protein)
- BCDH BETA1 (branched-chain alpha-keto acid decarboxylase E1 beta subunit)
- mtLPD2 (lipoamide dehydrogenase 2)
- AT5G09300 (thiamine diphosphate-binding fold (THDP-binding) superfamily protein)
- AT1G21400 (thiamine diphosphate-binding fold (THDP-binding) superfamily protein)

Amino acid metabolism > degradation > branched-chain amino acid > isovaleryl-CoA-dehydrogenase (IVDH) (1):
IVD

Amino acid metabolism > degradation > branched-chain amino acid > 3-hydroxyisobutyryl-CoA hydrolase (CHY) (5):
- AT4G31810 (ATP-dependent caseinolytic (Clp) protease/crotonase family protein)
- CHY1 (beta-hydroxyisobutyryl-CoA hydrolase 1)
- AT2G30650 (ATP-dependent caseinolytic (Clp) protease/crotonase family protein)
- AT3G60510 (ATP-dependent caseinolytic (Clp) protease/crotonase family protein)
- AT2G30660 (ATP-dependent caseinolytic (Clp) protease/crotonase family protein)

Amino acid metabolism > degradation > branched-chain amino acid > leucine (4):
MCCB, AT2G26800, AT4G16800, MCCA

Amino acid metabolism > degradation > branched-chain amino acid > valine (2):
- AT4G20930 (6-phosphogluconate dehydrogenase family protein)
- ALDH6B2 (aldehyde dehydrogenase 6B2)

Amino acid metabolism > degradation > branched-chain amino acid > isoleucine (1):
AT4G20930

Amino acid metabolism > degradation > branched-chain amino acid > acyl-CoA dehydrogenase oxidation (3):
- ETFALPHA (electron transfer flavoprotein alpha)
- ETFQO (electron-transfer flavoprotein:ubiquinone oxidoreductase)
- ETFBETA (electron transfer flavoprotein beta)
